Cell wall polysaccharide biosynthesis in Nocardia pseudobrasiliensis

Class: Cell wall biogenesis. Proteins placed by automatic annotation (unreviewed entries).

Other members. Genes: DFR76_113216 (A0A370HXQ5)
